Organism: Ceratophyllum demersum
Source: MapMan bin assignment (PLAZA 5.0)

Quality control (135):
CDE10G0813 CDE11G0636 CDE05G1473 CDE03G0100 CDE05G2326 CDE02G2510 CDE02G4027 CDE04G2383 CDE05G0949 CDE05G1938 CDE06G0979 CDE08G1187 CDE12G0467 CDE08G1637 CDE09G1117 CDE09G0637 CDE06G0720 CDE07G0134 CDE02G4673 CDE12G0685 CDE08G0355 CDE02G0167 CDE05G1194 CDE01G0238 CDE02G3664
CDE06G0995 CDE06G1449 CDE04G3046 CDE06G1215 CDE12G0519 CDE02G2988 CDE09G0854 CDE04G2460 CDE10G0088 CDE05G0756 CDE06G2619 CDE02G1675 CDE11G0430 CDE04G3561 CDE10G0811 CDE05G0669 CDE02G4055 CDE09G1308 CDE08G1067 CDE04G3227 CDE04G1261 CDE02G2036 CDE02G4687 CDE11G0576 CDE02G0056
CDE04G2468 CDE05G2833 CDE02G0469 CDE04G0680 CDE11G0881 CDE04G0689 CDE02G0405 CDE02G4154 CDE03G0474 CDE04G2043 CDE07G0286 CDE11G0191 CDE02G2603 CDE05G3008 CDE07G1893 CDE09G0943 CDE06G0404 CDE07G0387 CDE09G0676 CDE02G3587 CDE06G2082 CDE10G0966 CDE07G0198 CDE01G0828 CDE03G0426
CDE07G1498 CDE10G0208 CDE12G0315 CDE07G1621 CDE07G1725 CDE06G2264 CDE06G1351 CDE05G2760 CDE05G2462 CDE06G0106 CDE02G2984 CDE02G4510 CDE08G0904 CDE02G2472 CDE11G0944 CDE02G4530 CDE02G2060 CDE06G2309 CDE05G1533 CDE02G0978 CDE10G0115 CDE06G1111 CDE08G0671 CDE04G0681 CDE04G1033
CDE02G2896 CDE04G1128 CDE07G0897 CDE12G0168 CDE08G0323 CDE08G0269 CDE10G1315 CDE05G3206 CDE06G0802 CDE02G0583 CDE02G4723 CDE07G0348 CDE05G2968 CDE10G0904 CDE02G1038 CDE04G3723 CDE08G1238 CDE06G2774 CDE08G0296 CDE05G1383 CDE04G3246 CDE02G2601 CDE12G0959 CDE08G0747 CDE07G0430
CDE04G1846 CDE02G0301 CDE09G1385 CDE04G2475 CDE04G2827 CDE04G0324 CDE10G0454 CDE04G0275 CDE05G1631 CDE07G1931

Ubiquitin-proteasome system (687):
CDE01G0006, CDE01G0040, CDE01G0073, CDE01G0083, CDE01G0105, CDE01G0134, CDE01G0135, CDE01G0197, CDE01G0222, CDE01G0241, CDE01G0338, CDE01G0383, CDE01G0387, CDE01G0394, CDE01G0396, CDE01G0416, CDE01G0428, CDE01G0431, CDE01G0442, CDE01G0451, CDE01G0534, CDE01G0537, CDE01G0556, CDE01G0649, CDE01G0657,
CDE01G0661, CDE01G0701, CDE01G0722, CDE01G0780, CDE01G0789, CDE01G0800, CDE02G0011, CDE02G0060, CDE02G0105, CDE02G0112, CDE02G0238, CDE02G0271, CDE02G0282, CDE02G0351, CDE02G0370, CDE02G0401, CDE02G0504, CDE02G0552, CDE02G0560, CDE02G0604, CDE02G0671, CDE02G0673, CDE02G0751, CDE02G0770, CDE02G0792,
CDE02G0799, CDE02G0829, CDE02G0864, CDE02G0893, CDE02G0898, CDE02G0941, CDE02G0949, CDE02G0971, CDE02G0981, CDE02G0993, CDE02G1003, CDE02G1008, CDE02G1132, CDE02G1188, CDE02G1206, CDE02G1207, CDE02G1253, CDE02G1310, CDE02G1334, CDE02G1396, CDE02G1438, CDE02G1529, CDE02G1550, CDE02G1619, CDE02G1655,
CDE02G1688, CDE02G1693, CDE02G1728, CDE02G1742, CDE02G1783, CDE02G1830, CDE02G1850, CDE02G1946, CDE02G1998, CDE02G2001, CDE02G2083, CDE02G2125, CDE02G2149, CDE02G2220, CDE02G2263, CDE02G2312, CDE02G2321, CDE02G2360, CDE02G2418, CDE02G2421, CDE02G2436, CDE02G2446, CDE02G2449, CDE02G2529, CDE02G2611,
CDE02G2667, CDE02G2759, CDE02G2806, CDE02G2846, CDE02G2895, CDE02G2914, CDE02G2920, CDE02G2924, CDE02G2942, CDE02G2946, CDE02G3027, CDE02G3096, CDE02G3128, CDE02G3201, CDE02G3215, CDE02G3222, CDE02G3296, CDE02G3300, CDE02G3405, CDE02G3409, CDE02G3451, CDE02G3486, CDE02G3505, CDE02G3607, CDE02G3609,
CDE02G3610, CDE02G3639, CDE02G3725, CDE02G3726, CDE02G3748, CDE02G3750, CDE02G3796, CDE02G3832, CDE02G3866, CDE02G3908, CDE02G3954, CDE02G3971, CDE02G3980, CDE02G3993, CDE02G4032, CDE02G4036, CDE02G4049, CDE02G4070, CDE02G4075, CDE02G4096, CDE02G4128, CDE02G4161, CDE02G4234, CDE02G4267, CDE02G4271,
CDE02G4315, CDE02G4336, CDE02G4363, CDE02G4395, CDE02G4403, CDE02G4473, CDE02G4505, CDE02G4508, CDE02G4523, CDE02G4573, CDE02G4582, CDE02G4640, CDE02G4653, CDE02G4701, CDE02G4718, CDE02G4725, CDE02G4787, CDE02G4797, CDE03G0028, CDE03G0034, CDE03G0043, CDE03G0084, CDE03G0109, CDE03G0110, CDE03G0153,
CDE03G0183, CDE03G0215, CDE03G0229, CDE03G0244, CDE03G0300, CDE03G0353, CDE03G0402, CDE03G0436, CDE03G0472, CDE03G0502, CDE04G0090, CDE04G0104, CDE04G0121, CDE04G0132, CDE04G0150, CDE04G0213, CDE04G0369, CDE04G0379, CDE04G0412, CDE04G0425, CDE04G0476, CDE04G0487, CDE04G0535, CDE04G0576, CDE04G0605,
CDE04G0635, CDE04G0686, CDE04G0851, CDE04G0865, CDE04G0868, CDE04G0902, CDE04G0906, CDE04G0920, CDE04G0976, CDE04G1026, CDE04G1081, CDE04G1141, CDE04G1158, CDE04G1160, CDE04G1188, CDE04G1199, CDE04G1245, CDE04G1286, CDE04G1305, CDE04G1346, CDE04G1349, CDE04G1396, CDE04G1399, CDE04G1403, CDE04G1485,
CDE04G1490, CDE04G1556, CDE04G1569, CDE04G1602, CDE04G1656, CDE04G1670, CDE04G1764, CDE04G1792, CDE04G1811, CDE04G1895, CDE04G1924, CDE04G1954, CDE04G2059, CDE04G2061, CDE04G2102, CDE04G2146, CDE04G2214, CDE04G2410, CDE04G2430, CDE04G2431, CDE04G2448, CDE04G2521, CDE04G2592, CDE04G2607, CDE04G2626,
CDE04G2650, CDE04G2706, CDE04G2737, CDE04G2757, CDE04G2777, CDE04G2778, CDE04G2809, CDE04G2857, CDE04G2865, CDE04G2997, CDE04G3033, CDE04G3066, CDE04G3074, CDE04G3078, CDE04G3123, CDE04G3211, CDE04G3237, CDE04G3253, CDE04G3254, CDE04G3268, CDE04G3274, CDE04G3331, CDE04G3371, CDE04G3374, CDE04G3378,
CDE04G3385, CDE04G3462, CDE04G3470, CDE04G3492, CDE04G3534, CDE04G3536, CDE04G3549, CDE04G3566, CDE04G3568, CDE04G3614, CDE04G3632, CDE04G3635, CDE04G3679, CDE04G3711, CDE04G3780, CDE05G0024, CDE05G0033, CDE05G0059, CDE05G0066, CDE05G0116, CDE05G0163, CDE05G0237, CDE05G0249, CDE05G0342, CDE05G0346,
CDE05G0349, CDE05G0350, CDE05G0353, CDE05G0406, CDE05G0447, CDE05G0476, CDE05G0478, CDE05G0514, CDE05G0567, CDE05G0618, CDE05G0654, CDE05G0678, CDE05G0695, CDE05G0803, CDE05G0861, CDE05G0895, CDE05G0926, CDE05G0952, CDE05G0959, CDE05G0982, CDE05G0996, CDE05G1045, CDE05G1176, CDE05G1203, CDE05G1206,
CDE05G1207, CDE05G1257, CDE05G1276, CDE05G1295, CDE05G1307, CDE05G1349, CDE05G1350, CDE05G1416, CDE05G1545, CDE05G1558, CDE05G1647, CDE05G1662, CDE05G1663, CDE05G1666, CDE05G1730, CDE05G1806, CDE05G1829, CDE05G1842, CDE05G1898, CDE05G1906, CDE05G1942, CDE05G1971, CDE05G2005, CDE05G2104, CDE05G2178,
CDE05G2292, CDE05G2333, CDE05G2386, CDE05G2427, CDE05G2584, CDE05G2607, CDE05G2713, CDE05G2724, CDE05G2727, CDE05G2827, CDE05G2836, CDE05G2844, CDE05G2846, CDE05G2929, CDE05G3009, CDE05G3082, CDE05G3125, CDE05G3170, CDE05G3195, CDE05G3229, CDE05G3269, CDE05G3317, CDE05G3345, CDE05G3361, CDE05G3381,
CDE05G3417, CDE05G3419, CDE05G3466, CDE05G3504, CDE05G3532, CDE05G3550, CDE05G3577, CDE05G3599, CDE05G3650, CDE06G0001, CDE06G0047, CDE06G0103, CDE06G0159, CDE06G0183, CDE06G0219, CDE06G0282, CDE06G0297, CDE06G0349, CDE06G0371, CDE06G0482, CDE06G0483, CDE06G0506, CDE06G0507, CDE06G0547, CDE06G0560,
CDE06G0599, CDE06G0672, CDE06G0707, CDE06G0772, CDE06G0837, CDE06G0941, CDE06G0950, CDE06G0975, CDE06G0990, CDE06G1040, CDE06G1124, CDE06G1212, CDE06G1403, CDE06G1418, CDE06G1440, CDE06G1476, CDE06G1499, CDE06G1518, CDE06G1573, CDE06G1598, CDE06G1624, CDE06G1690, CDE06G1736, CDE06G1769, CDE06G1780,
CDE06G1804, CDE06G1884, CDE06G1896, CDE06G1947, CDE06G1956, CDE06G1961, CDE06G2008, CDE06G2028, CDE06G2031, CDE06G2049, CDE06G2108, CDE06G2150, CDE06G2208, CDE06G2213, CDE06G2238, CDE06G2253, CDE06G2259, CDE06G2269, CDE06G2317, CDE06G2422, CDE06G2509, CDE06G2520, CDE06G2580, CDE06G2595, CDE06G2608,
CDE06G2630, CDE06G2648, CDE06G2683, CDE06G2704, CDE06G2707, CDE06G2786, CDE06G2813, CDE07G0004, CDE07G0044, CDE07G0081, CDE07G0093, CDE07G0107, CDE07G0164, CDE07G0178, CDE07G0243, CDE07G0295, CDE07G0303, CDE07G0332, CDE07G0346, CDE07G0404, CDE07G0407, CDE07G0412, CDE07G0527, CDE07G0536, CDE07G0617,
CDE07G0619, CDE07G0656, CDE07G0667, CDE07G0709, CDE07G0715, CDE07G0764, CDE07G0821, CDE07G0839, CDE07G0877, CDE07G0909, CDE07G0919, CDE07G0950, CDE07G0980, CDE07G0993, CDE07G1125, CDE07G1135, CDE07G1224, CDE07G1236, CDE07G1255, CDE07G1334, CDE07G1418, CDE07G1449, CDE07G1476, CDE07G1546, CDE07G1563,
CDE07G1696, CDE07G1698, CDE07G1759, CDE07G1821, CDE07G1946, CDE07G1951, CDE07G1958, CDE07G2033, CDE07G2044, CDE08G0075, CDE08G0103, CDE08G0125, CDE08G0136, CDE08G0211, CDE08G0213, CDE08G0251, CDE08G0299, CDE08G0303, CDE08G0325, CDE08G0346, CDE08G0354, CDE08G0391, CDE08G0451, CDE08G0461, CDE08G0483,
CDE08G0542, CDE08G0556, CDE08G0566, CDE08G0579, CDE08G0669, CDE08G0720, CDE08G0895, CDE08G0913, CDE08G0972, CDE08G1047, CDE08G1068, CDE08G1072, CDE08G1147, CDE08G1205, CDE08G1251, CDE08G1419, CDE08G1465, CDE08G1473, CDE08G1502, CDE08G1515, CDE08G1520, CDE08G1529, CDE08G1544, CDE08G1562, CDE08G1589,
CDE08G1647, CDE08G1660, CDE09G0084, CDE09G0135, CDE09G0172, CDE09G0176, CDE09G0215, CDE09G0262, CDE09G0280, CDE09G0382, CDE09G0391, CDE09G0393, CDE09G0503, CDE09G0511, CDE09G0552, CDE09G0758, CDE09G0792, CDE09G0807, CDE09G0900, CDE09G0902, CDE09G0987, CDE09G1021, CDE09G1098, CDE09G1132, CDE09G1148,
CDE09G1154, CDE09G1230, CDE09G1320, CDE09G1334, CDE09G1357, CDE09G1400, CDE10G0004, CDE10G0030, CDE10G0034, CDE10G0065, CDE10G0080, CDE10G0097, CDE10G0151, CDE10G0153, CDE10G0285, CDE10G0298, CDE10G0353, CDE10G0373, CDE10G0390, CDE10G0408, CDE10G0416, CDE10G0494, CDE10G0519, CDE10G0545, CDE10G0611,
CDE10G0620, CDE10G0650, CDE10G0652, CDE10G0712, CDE10G0733, CDE10G0830, CDE10G0929, CDE10G0942, CDE10G0964, CDE10G0968, CDE10G0984, CDE10G0996, CDE10G1008, CDE10G1029, CDE10G1093, CDE10G1098, CDE10G1109, CDE10G1117, CDE10G1118, CDE10G1141, CDE10G1194, CDE10G1216, CDE10G1299, CDE11G0004, CDE11G0029,
CDE11G0030, CDE11G0068, CDE11G0088, CDE11G0089, CDE11G0093, CDE11G0146, CDE11G0182, CDE11G0253, CDE11G0270, CDE11G0273, CDE11G0281, CDE11G0295, CDE11G0324, CDE11G0351, CDE11G0382, CDE11G0416, CDE11G0423, CDE11G0499, CDE11G0523, CDE11G0530, CDE11G0596, CDE11G0622, CDE11G0641, CDE11G0886, CDE11G0914,
CDE11G1073, CDE11G1080, CDE11G1114, CDE11G1121, CDE11G1159, CDE11G1177, CDE11G1199, CDE11G1213, CDE11G1248, CDE11G1254, CDE12G0002, CDE12G0026, CDE12G0124, CDE12G0180, CDE12G0227, CDE12G0228, CDE12G0231, CDE12G0243, CDE12G0267, CDE12G0286, CDE12G0294, CDE12G0299, CDE12G0448, CDE12G0452, CDE12G0508,
CDE12G0560, CDE12G0571, CDE12G0576, CDE12G0605, CDE12G0780, CDE12G0788, CDE12G0792, CDE12G0799, CDE12G0820, CDE12G0838, CDE12G0931, CDE12G0962

Autophagy (60):
CDE09G1352, CDE09G0350, CDE06G0341, CDE02G2829, CDE11G0549, CDE04G2838, CDE06G0193, CDE05G0276, CDE02G0084, CDE07G0439, CDE04G2303, CDE09G0489, CDE04G0201, CDE04G1922, CDE04G0030, CDE03G0126, CDE04G2022, CDE05G1158, CDE11G0177, CDE12G0922, CDE04G3285, CDE02G2410, CDE02G3928, CDE05G2350, CDE02G1991,
CDE08G0634, CDE04G0749, CDE04G1095, CDE05G3326, CDE05G2341, CDE02G0565, CDE06G2038, CDE02G0976, CDE04G2995, CDE02G0556, CDE05G0988, CDE06G2114, CDE06G1379, CDE09G1277, CDE06G1301, CDE02G1528, CDE08G0852, CDE04G2119, CDE07G0985, CDE05G2831, CDE07G1877, CDE05G1497, CDE09G0870, CDE05G1235, CDE08G1043,
CDE06G1594, CDE02G1794, CDE11G1182, CDE11G0083, CDE08G0418, CDE05G0167, CDE09G1401, CDE08G1272, CDE08G1261, CDE04G0916

Proteolysis (324):
CDE01G0125, CDE01G0137, CDE01G0173, CDE01G0208, CDE01G0224, CDE01G0373, CDE01G0687, CDE01G0691, CDE01G0818, CDE02G0060, CDE02G0083, CDE02G0184, CDE02G0234, CDE02G0246, CDE02G0410, CDE02G0421, CDE02G0439, CDE02G0465, CDE02G0627, CDE02G0668, CDE02G0783, CDE02G0794, CDE02G0837, CDE02G1098, CDE02G1204,
CDE02G1270, CDE02G1292, CDE02G1358, CDE02G1415, CDE02G1489, CDE02G1571, CDE02G1622, CDE02G1640, CDE02G1681, CDE02G1719, CDE02G1721, CDE02G1758, CDE02G1789, CDE02G1880, CDE02G1982, CDE02G2133, CDE02G2182, CDE02G2283, CDE02G2541, CDE02G2574, CDE02G2636, CDE02G2739, CDE02G2810, CDE02G2811, CDE02G2822,
CDE02G2841, CDE02G2900, CDE02G3025, CDE02G3084, CDE02G3307, CDE02G3383, CDE02G3406, CDE02G3504, CDE02G3592, CDE02G3772, CDE02G3777, CDE02G3974, CDE02G4088, CDE02G4148, CDE02G4184, CDE02G4464, CDE02G4541, CDE02G4565, CDE02G4599, CDE02G4604, CDE02G4678, CDE02G4755, CDE03G0003, CDE03G0026, CDE03G0076,
CDE03G0139, CDE03G0160, CDE03G0180, CDE03G0306, CDE03G0400, CDE03G0407, CDE04G0046, CDE04G0061, CDE04G0229, CDE04G0235, CDE04G0245, CDE04G0302, CDE04G0330, CDE04G0361, CDE04G0368, CDE04G0434, CDE04G0455, CDE04G0463, CDE04G0467, CDE04G0468, CDE04G0514, CDE04G0547, CDE04G0558, CDE04G0619, CDE04G0899,
CDE04G1151, CDE04G1265, CDE04G1340, CDE04G1402, CDE04G1628, CDE04G1671, CDE04G1734, CDE04G1784, CDE04G1849, CDE04G1896, CDE04G1936, CDE04G2034, CDE04G2173, CDE04G2308, CDE04G2526, CDE04G2577, CDE04G2773, CDE04G2805, CDE04G2850, CDE04G2977, CDE04G3070, CDE04G3157, CDE04G3250, CDE04G3251, CDE04G3425,
CDE04G3447, CDE04G3584, CDE04G3591, CDE05G0154, CDE05G0155, CDE05G0174, CDE05G0230, CDE05G0233, CDE05G0425, CDE05G0438, CDE05G0543, CDE05G0557, CDE05G0653, CDE05G0782, CDE05G0786, CDE05G0819, CDE05G0892, CDE05G0908, CDE05G0992, CDE05G1071, CDE05G1086, CDE05G1119, CDE05G1230, CDE05G1359, CDE05G1605,
CDE05G1642, CDE05G1644, CDE05G1732, CDE05G1747, CDE05G1818, CDE05G1821, CDE05G2029, CDE05G2058, CDE05G2327, CDE05G2363, CDE05G2382, CDE05G2477, CDE05G2534, CDE05G2718, CDE05G2832, CDE05G2938, CDE05G3018, CDE05G3167, CDE05G3276, CDE05G3320, CDE05G3367, CDE06G0185, CDE06G0243, CDE06G0398, CDE06G0445,
CDE06G0575, CDE06G0692, CDE06G0712, CDE06G0793, CDE06G0817, CDE06G0850, CDE06G1015, CDE06G1047, CDE06G1091, CDE06G1115, CDE06G1257, CDE06G1298, CDE06G1303, CDE06G1364, CDE06G1439, CDE06G1456, CDE06G1510, CDE06G1711, CDE06G1713, CDE06G1732, CDE06G1878, CDE06G1949, CDE06G1972, CDE06G2017, CDE06G2064,
CDE06G2110, CDE06G2112, CDE06G2130, CDE06G2224, CDE06G2311, CDE06G2324, CDE06G2330, CDE06G2339, CDE06G2651, CDE06G2737, CDE06G2743, CDE06G2772, CDE07G0061, CDE07G0085, CDE07G0469, CDE07G0549, CDE07G0577, CDE07G0580, CDE07G0638, CDE07G0696, CDE07G0775, CDE07G0776, CDE07G0876, CDE07G1003, CDE07G1128,
CDE07G1193, CDE07G1194, CDE07G1253, CDE07G1315, CDE07G1341, CDE07G1443, CDE07G1530, CDE07G1642, CDE07G1722, CDE07G1723, CDE07G1797, CDE07G1887, CDE07G1895, CDE07G1908, CDE07G1922, CDE07G2042, CDE08G0004, CDE08G0036, CDE08G0058, CDE08G0131, CDE08G0190, CDE08G0200, CDE08G0250, CDE08G0254, CDE08G0290,
CDE08G0429, CDE08G0446, CDE08G0538, CDE08G0582, CDE08G0842, CDE08G1191, CDE08G1239, CDE08G1314, CDE08G1526, CDE08G1608, CDE08G1613, CDE08G1626, CDE08G1636, CDE09G0037, CDE09G0173, CDE09G0314, CDE09G0398, CDE09G0662, CDE09G0692, CDE09G0704, CDE09G0711, CDE09G0722, CDE09G0748, CDE09G0852, CDE09G0897,
CDE09G0913, CDE09G0978, CDE09G1169, CDE09G1193, CDE09G1412, CDE09G1440, CDE10G0057, CDE10G0264, CDE10G0282, CDE10G0357, CDE10G0455, CDE10G0473, CDE10G0501, CDE10G0526, CDE10G0580, CDE10G0597, CDE10G0691, CDE10G0810, CDE10G0825, CDE10G0953, CDE10G0987, CDE10G1057, CDE10G1096, CDE10G1139, CDE10G1171,
CDE10G1224, CDE10G1229, CDE10G1253, CDE11G0287, CDE11G0316, CDE11G0431, CDE11G0461, CDE11G0500, CDE11G0729, CDE11G0931, CDE11G0937, CDE11G1097, CDE11G1133, CDE11G1158, CDE11G1183, CDE12G0022, CDE12G0128, CDE12G0172, CDE12G0455, CDE12G0604, CDE12G0641, CDE12G0690, CDE12G0706, CDE12G0882

Repair (3):
CDE09G0515, CDE09G0765, CDE02G2727

MapMan bin: Protein homeostasis
Identifier: 19
Child terms with annotated genes: Protein homeostasis > protein quality control (135); Protein homeostasis > ubiquitin-proteasome system (687); Protein homeostasis > autophagy (60); Protein homeostasis > proteolysis (324); Protein homeostasis > protein repair (3)
